Proline degradation in Haloprofundus halobius SEDH52

Genome GCF_020097835.1 (Euryarchaeota); 2 of 2 orthologous groups present.

- AdhE, Succinate-semialdehyde dehydrogenase (COG1012; EC 1.2.1.16): LAQ74_RS06000 (WP_224336065.1, 466 aa), LAQ74_RS07055 (WP_224336470.1, 510 aa), LAQ74_RS17680 (WP_224337992.1, 483 aa), LAQ74_RS18495 (WP_224337663.1, 482 aa)
- PutA, Proline dehydrogenase (COG0506; EC 1.5.5.2): LAQ74_RS13090 (WP_224332977.1, 279 aa)
